Organism: Soehngenia longivitae. Proteins placed by automatic annotation (unreviewed entries).

Member: tRNA uracil 4-sulfurtransferase (EC 2.8.1.4). Genes: thiI (E4100_05670, A0A4Z0D5N8)
  [ThiI sulfur-carrier protein]-S-sulfanyl-L-cysteine + a uridine in tRNA + 2 reduced [2Fe-2S]-[ferredoxin] + ATP + H(+) = [ThiI sulfur-carrier protein]-L-cysteine + a 4-thiouridine in tRNA + 2 oxidized [2Fe-2S]-[ferredoxin] + AMP + diphosphate [RHEA:24176]
  [ThiS sulfur-carrier protein]-C-terminal Gly-Gly-AMP + S-sulfanyl-L-cysteinyl-[cysteine desulfurase] + AH2 = [ThiS sulfur-carrier protein]-C-terminal-Gly-aminoethanethioate + L-cysteinyl-[cysteine desulfurase] + A + AMP + 2 H(+) [RHEA:43340]

Pathway: thiamine diphosphate biosynthesis (cofactor biosynthesis) in Soehngenia longivitae.
